esterified suberin biosynthesis

Organism: Beta vulgaris subsp. vulgaris
Source: SugarbeetCyc enzyme list, placed on PMN pathways by enzyme name (computationally predicted pathway/genome database)

Steps:
1. feruloyl-CoA + 16-hydroxypalmitate => coenzyme A + 16-feruloyloxypalmitate (EC 2.3.1.188; RXN-10749)
   enzyme: omega-hydroxypalmitate O-feruloyl transferase, encoded by BV8_195680_HHOC, BV4_074710_DCZW, BV9_225410_JHAM, BV2_031210_ATTS, BV5_112740_OWIS, BV6_131050_GMUR

Genes (6): BV8_195680_HHOC, BV4_074710_DCZW, BV9_225410_JHAM, BV2_031210_ATTS, BV5_112740_OWIS, BV6_131050_GMUR

Identifier: PWY-7120
Pathway class: Metabolic Clusters; Plant Cell Structures
Linked pathways: 16-hydroxypalmitate -> suberin monomers biosynthesis
Evidence in the reference record: experimental
References: PMID 19759341, 19846769, 17259262

Summary (from the reference record of this pathway):
Suberin is a polymeric plant cell wall constituent mainly found in the epidermal tissues of underground plant parts. Suberin consists of two domains, a polyaromatic and a polyaliphatic domain. The polyaromatics are predominately located within the primary cell wall, and the polyaliphatics are located between the primary cell wall and the plasmalemma. The two domains are supposed to be cross-linked. Esterification of the different aliphatic monomers to the aromatic components and glycerol may be an important means of achieving the cross-linking that is required to form a protective hydrophobic polymeric matrix [PMID 19846769].
